Protoheme biosynthesis in Geodermatophilus aquaeductus

Class: Porphyrin-containing compound metabolism. Proteins placed by automatic annotation (unreviewed entries).

Member: coproporphyrinogen III oxidase (coproporphyrin-forming) (EC 1.3.3.15). Genes: SAMN06273567_11627 (A0A521FUV4)
  coproporphyrinogen III + 3 O2 = coproporphyrin III + 3 H2O2 [RHEA:43436]
Member: coproporphyrin ferrochelatase (EC 4.99.1.9). Genes: cpfC (SAMN06273567_108100, A0A521FEF9)
  Fe-coproporphyrin III + 2 H(+) = coproporphyrin III + Fe(2+) [RHEA:49572]
